Organism: Buteo japonicus. Proteins placed by automatic annotation (unreviewed entries).

Sub-pathway: (R)-noradrenaline from dopamine
Step 1 of 1: dopamine beta-monooxygenase (EC 1.14.17.1). Genes: ENSBJAG00000011930.1 (A0A8C0BKC0)
  dopamine + 2 L-ascorbate + O2 = (R)-noradrenaline + 2 monodehydro-L-ascorbate radical + H2O [RHEA:19117]

Pathway: (R)-noradrenaline biosynthesis (catecholamine biosynthesis) in Buteo japonicus.
